Galactose metabolism in Mycetocola zhadangensis

Class: Carbohydrate metabolism. Proteins placed by automatic annotation (unreviewed entries).

Member: galactokinase (EC 2.7.1.6). Genes: galK (D9V28_01005, A0A3L7JAG5)
  alpha-D-galactose + ATP = alpha-D-galactose 1-phosphate + ADP + H(+) [RHEA:13553]
Member: UDP-glucose--hexose-1-phosphate uridylyltransferase (EC 2.7.7.12). Genes: galT (D9V28_01010, A0A3L7J4H9)
  alpha-D-galactose 1-phosphate + UDP-alpha-D-glucose = alpha-D-glucose 1-phosphate + UDP-alpha-D-galactose [RHEA:13989]
Member: UDP-glucose 4-epimerase (EC 5.1.3.2). Genes: galE (D9V28_10830, A0A3L7IWH9)
  UDP-alpha-D-glucose = UDP-alpha-D-galactose [RHEA:22168]
